Histidine metabolism in Bifidobacterium angulatum GT102
Subsystem of AGORA2 Bifidobacterium angulatum GT102, a genome-scale metabolic model of Bifidobacterium angulatum GT102, version 2.01. It holds 9 reactions and 9 genes.

1. ATP phosphoribosyltransferase (ATPPRT), EC 2.4.2.17
   ATP + 5-Phospho-alpha-D-ribose 1-diphosphate → Diphosphate + 1-(5-Phosphoribosyl)-ATP  (cytosol)
   Genes: Bifidobacterium_angulatum_GT102__.RAST.CDS.1323
   MetaNetX MNXR68424

2. phosphoribosyl-ATP pyrophosphatase (PRATPP), EC 3.6.1.31
   H2O + 1-(5-Phosphoribosyl)-ATP → H+ + Diphosphate + 1-(5-Phosphoribosyl)-AMP  (cytosol)
   Genes: Bifidobacterium_angulatum_GT102__.RAST.CDS.1330 and Bifidobacterium_angulatum_GT102__.RAST.CDS.1324
   MetaNetX MNXR4426

3. phosphoribosyl-AMP cyclohydrolase (PRAMPC), EC 3.5.4.19
   H2O + 1-(5-Phosphoribosyl)-AMP → 1-(5-Phosphoribosyl)-5-[(5-phosphoribosylamino)methylideneamino]imidazole-4-carboxamide  (cytosol)
   Genes: Bifidobacterium_angulatum_GT102__.RAST.CDS.1324 and Bifidobacterium_angulatum_GT102__.RAST.CDS.1330
   MetaNetX MNXR4424

4. 1-(5-phosphoribosyl)-5-[(5-phosphoribosylamino)methylideneamino)imidazole-4-carboxamide isomerase (PRMICI), EC 5.3.1.16
   1-(5-Phosphoribosyl)-5-[(5-phosphoribosylamino)methylideneamino]imidazole-4-carboxamide ⇌ 5-[(5-phospho-1-deoxyribulos-1-ylamino)methylideneamino]-1-(5-phosphoribosyl)imidazole-4-carboxamide  (cytosol)
   Genes: Bifidobacterium_angulatum_GT102__.RAST.CDS.965
   MetaNetX MNXR4439

5. Imidazole-glycerol-3-phosphate synthase (IG3PS), EC 2.4.2.-
   L-glutamine + 5-[(5-phospho-1-deoxyribulos-1-ylamino)methylideneamino]-1-(5-phosphoribosyl)imidazole-4-carboxamide → 5-Amino-1-(5-Phospho-D-ribosyl)imidazole-4-carboxamide + D-erythro-1-(Imidazol-4-yl)glycerol 3-phosphate + L-glutamate + H+  (cytosol)
   Genes: Bifidobacterium_angulatum_GT102__.RAST.CDS.964 and Bifidobacterium_angulatum_GT102__.RAST.CDS.1331
   MetaNetX MNXR31741

6. imidazoleglycerol-phosphate dehydratase (IGPDH), EC 4.2.1.19
   D-erythro-1-(Imidazol-4-yl)glycerol 3-phosphate → H2O + 3-(Imidazol-4-yl)-2-oxopropyl phosphate  (cytosol)
   Genes: Bifidobacterium_angulatum_GT102__.RAST.CDS.962
   MetaNetX MNXR3090

7. Histidinol-phosphate aminotransferase (EC 2.6.1.9) (HSTPTr)
   2-Oxoglutarate + L-Histidinol phosphate ⇌ L-glutamate + 3-(Imidazol-4-yl)-2-oxopropyl phosphate  (cytosol)
   Genes: unknown gene and Bifidobacterium_angulatum_GT102__.RAST.CDS.961
   MetaNetX MNXR31722

8. L-histidinol:NAD+ oxidoreductase (HISTDOX)
   L-Histidinol + NAD+ ⇌ H+ + L-Histidinal + NADH  (cytosol)
   Genes: Bifidobacterium_angulatum_GT102__.RAST.CDS.960
   MetaNetX MNXR58251

9. L-histidinal:NAD+ oxidoreductase (HISTLOX)
   H2O + L-Histidinal + NAD+ → 2 H+ + L-histidine + NADH  (cytosol)
   Genes: Bifidobacterium_angulatum_GT102__.RAST.CDS.960
   MetaNetX MNXR59227